Mismatch repair (MMR) directed by MSH2:MSH6 (MutSalpha)

Organism: Plasmodium falciparum
Source: Reactome R-PFA-5358565; GO: mismatch repair (GO:0006298)

Inferred computationally, by protein orthology, from the curated human pathway; names of forms and residue numbers follow that pathway's proteins.

References, PMID: 9294177, 9671718, 23391514

Parent pathway: MMR

Steps, following the curated links (steps without a link are placed after those that make their inputs):

1. Formation of MSH2:MSH6 Complex
Inputs: MSH6 (PF3D7_0505500) + MSH2 (PF3D7_1427500) + 2 ADP
Outputs: MSH2:MSH6:ADP
Location: nucleoplasm
Where:
  MSH2:MSH6:ADP = complex of MSH6 (PF3D7_0505500), MSH2 (PF3D7_1427500), 2 ADP
References, PMID: 8128251
Followed by: step 2

2. MutSalpha binds mismatch or 1-2 base insertion/deletion loop
Inputs: MSH2:MSH6:ADP + DNA containing mismatch or 1-2 base IDL
Outputs: MSH2:MSH6:ADP:DNA containing 1-2 base mismatch
Location: nucleoplasm
Where:
  MSH2:MSH6:ADP:DNA containing 1-2 base mismatch = complex of MSH2:MSH6:ADP, DNA containing mismatch or 1-2 base IDL
References, PMID: 9294177, 16143102, 11274057, 9677427, 10938287, 20160730, 23391514, 10660545, 16188885, 23622243, 17531815, 19228687
Followed by: step 3

3. MSH2:MSH6 exchanges ADP for ATP
Inputs: 2 ATP + MSH2:MSH6:ADP:DNA containing 1-2 base mismatch
Outputs: MSH2:MSH6:ATP:DNA containing 1-2 base mismatch + 2 ADP
Location: nucleoplasm
Where:
  MSH2:MSH6:ATP:DNA containing 1-2 base mismatch = complex of DNA containing mismatch or 1-2 base IDL, MSH2:MSH6:ATP
  MSH2:MSH6:ATP = complex of MSH6 (PF3D7_0505500), 2 ATP, MSH2 (PF3D7_1427500)
References, PMID: 9469823, 9428522, 21937421, 10078208, 22277660, 10660545, 9822680, 19228687
Followed by: step 5

4. Formation of MSH1:PMS2 Complex
Inputs: MLH1 (PF3D7_1117800) + PMS2 (PF3D7_0726300)
Outputs: MLH1:PMS2
Location: nucleoplasm
Where:
  MLH1:PMS2 = complex of MLH1 (PF3D7_1117800), PMS2 (PF3D7_0726300)
References, PMID: 8128251
Followed by: step 5

5. MutSalpha binds ATP and recruits MutLalpha to mismatch
Inputs: PCNA homotrimer + MSH2:MSH6:ATP:DNA containing 1-2 base mismatch + MLH1:PMS2
Outputs: MLH1:PMS2:MSH2:MSH6:ATP:PCNA:DNA containing 1-2 base mismatch
Location: nucleoplasm
Where:
  PCNA homotrimer = complex of 3 PCNA1
  MLH1:PMS2:MSH2:MSH6:ATP:PCNA:DNA containing 1-2 base mismatch = complex of PCNA homotrimer, MLH1:PMS2, DNA containing mismatch or 1-2 base IDL, MSH2:MSH6:ATP
References, PMID: 16143102, 11274057, 9469823, 20713735, 11441019, 22118461, 11005803, 11809883, 16188885, 18326858, 20154325, 17984070
Followed by: step 6

6. MLH1:PMS2 makes single strand incision near 1-2 base mismatch
Inputs: MLH1:PMS2:MSH2:MSH6:ATP:PCNA:DNA containing 1-2 base mismatch
Outputs: MLH1:PMS2:MSH2:MSH6:ATP:PCNA:DNA containing 1-2 base mismatch and single strand incision
Location: nucleoplasm
Catalysed by: MLH1:PMS2:MSH2:MSH6:ATP:PCNA:DNA containing 1-2 base mismatch, endonuclease activity (active unit: PMS2 (PF3D7_0726300))
Where:
  MLH1:PMS2:MSH2:MSH6:ATP:PCNA:DNA containing 1-2 base mismatch and single strand incision = complex of DNA containing 1-2 base mismatch and single-strand incision, PCNA homotrimer, MLH1:PMS2, MSH2:MSH6:ATP
References, PMID: 16143102, 20713735, 16873062, 22118461, 16188885
Followed by: step 7

7. EXO1 interacts with MSH2:MSH6 (MutSalpha) and MLH1:PMS2 (MutLalpha)
Inputs: MLH1:PMS2:MSH2:MSH6:ATP:PCNA:DNA containing 1-2 base mismatch and single strand incision + EXO1 (PF3D7_0725000)
Outputs: EXO1:MLH1:PMS2:MSH2:MSH6:ATP:PCNA:DNA containing 1-2 base mismatch and single strand incision
Location: nucleoplasm
Where:
  EXO1:MLH1:PMS2:MSH2:MSH6:ATP:PCNA:DNA containing 1-2 base mismatch and single strand incision = complex of DNA containing 1-2 base mismatch and single-strand incision, PCNA homotrimer, EXO1 (PF3D7_0725000), MLH1:PMS2, MSH2:MSH6:ATP
References, PMID: 16143102, 14676842, 20970388, 16188885, 17426132

8. DNA ligase I ligates single stranded nick in double stranded DNA
Inputs: ATP + DNA containing single strand nick (5' phosphate, 3' hydroxyl)
Outputs: PPi + Repaired double-stranded DNA + AMP
Location: nucleoplasm
Catalysed by: LIG1 (PF3D7_1304100), DNA ligase activity (EC 6.5.1)
References, PMID: 16143102, 16464020, 3004351, 21561855, 11698410, 16855289, 16188885

Members (7): PCNA1, PF3D7_0505500, PF3D7_0725000, PF3D7_0726300, PF3D7_1117800, PF3D7_1304100, PF3D7_1427500